Cellular respiration > oxidative phosphorylation > NADH dehydrogenase complex > assembly > assembly factor (NDUFAF6)
Oryza sativa Japonica Group, MapMan bin assignment (MapMan store resource 541)

Identifier: 2.4.1.5.7
Parent bin: Cellular respiration > oxidative phosphorylation > NADH dehydrogenase complex > assembly

Genes assigned to this bin (1):
- LOC4339852 (uncharacterized LOC4339852)
